1,6-anhydro-N-acetylmuramate degradation in Aquella oligotrophica

Class: Amino-sugar metabolism. Proteins placed by automatic annotation (unreviewed entries).

Member: anhydro-N-acetylmuramic acid kinase (EC 2.7.1.170). Genes: anmK (CUN60_07930, A0A2I7N6X4)
  1,6-anhydro-N-acetyl-beta-muramate + ATP + H2O = N-acetyl-D-muramate 6-phosphate + ADP + H(+) [RHEA:24952]
Member: N-acetylmuramic acid 6-phosphate etherase (EC 4.2.1.126). Genes: murQ (CUN60_10405, A0A2I7N8A1)
  N-acetyl-D-muramate 6-phosphate + H2O = N-acetyl-D-glucosamine 6-phosphate + (R)-lactate [RHEA:26410]
